Valine, leucine and isoleucine degradation in Scandinavium goeteborgense
Subsystem of 1851514.13 (emmamglass/ProbioticsAndWomensHealth), a genome-scale metabolic model of Scandinavium goeteborgense. It holds 17 reactions and 12 genes.
The model file names no subsystems; reactions are grouped by the subsystem or pathway that their identifiers have in BiGG, VMH, KEGG or MetaCyc, so a group may be only a fragment of its pathway.
Gene identifiers with a prefix, such as sgoe:A8O29_006805, appear to be sequence matches in KEGG and can belong to other species.

- 2-methyl-3-hydroxy-butyryl-CoA + NAD ⇌ NADH + H+ + 2-Methylacetoacetyl-CoA in the cytosol. (2S,3S)-3-hydroxy-2-methylbutanoyl-CoA:NAD+ oxidoreductase (EC 1.1.1.178, 1.1.1.35), encoded by sgoe:A8O29_006805 or sgoe:A8O29_021490.
- 2-Methylacetoacetyl-CoA + CoA ⇌ Propionyl-CoA + Acetyl-CoA in the cytosol. Acetyl-Coa C-Acyltransferase (EC 2.3.1.16, 2.3.1.9), encoded by sgoe:A8O29_006800 or sgoe:A8O29_010830 or sgoe:A8O29_021495.
- Methacrylyl-CoA + H2O ⇌ (S)-3-Hydroxyisobutyryl-CoA in the cytosol. (S)-3-Hydroxyisobutyryl-CoA hydro-lyase (EC 4.2.1.17), encoded by sgoe:A8O29_006805 or dex:HWD60_13890 or sgoe:A8O29_021490 or sgoe:A8O29_012305.
- (2R)-3-hydroxy-2-methylpropanoate + NAD ⇌ (2S)-2-methyl-3-oxopropanoate + NADH + H+ in the cytosol. 3-Hydroxy-2-methylpropanoate:NAD+ oxidoreductase (EC 1.1.1.31, 1.1.1.35), encoded by sgoe:A8O29_006805 or sgoe:A8O29_021490.
- 2-methyl-3-hydroxy-butyryl-CoA ⇌ Tiglyl-CoA + H2O in the cytosol. Unsaturated Acyl-Coa Hydratase (EC 4.2.1.17), encoded by sgoe:A8O29_006805 or dex:HWD60_13890 or sgoe:A8O29_021490 or sgoe:A8O29_012305.
- 3-Oxo-2-methylpropanoate + H2O + NAD ⇌ Methylmalonate + NADH + 2 H+ in the cytosol. (S)-Methylmalonate semialdehyde:NAD+ oxidoreductase (EC 1.2.1.3), encoded by sgoe:A8O29_004180.
- Isovaleryl-CoA + FAD ⇌ FADH2 + Dimethylacryloyl-CoA in the cytosol. Isovaleryl-Coa Dehydrogenase (EC 1.3.8.4, 1.3.99.10, 1.3.99.3), encoded by rpy:Y013_03385.
- H2O + Dimethylacryloyl-CoA ⇌ 3-Hydroxyisovaleryl-CoA in the cytosol. Enoyl-Coa Hydratase, 3-Hydroxyisovaleryl-Coa Forming (EC 4.2.1.17), encoded by sgoe:A8O29_006805 or dex:HWD60_13890 or sgoe:A8O29_021490 or sgoe:A8O29_012305.
- 2-Oxoglutarate + L-Valine ⇌ L-Glutamate + 3-Methyl-2-oxobutanoate in the cytosol. Valine Transaminase (EC 2.6.1.42, 2.6.1.6), encoded by sgoe:A8O29_021860.
- L-Isoleucine + 2-Oxoglutarate ⇌ L-Glutamate + 3MOP in the cytosol. Isoleucine Transaminase (EC 2.6.1.42), encoded by sgoe:A8O29_021860.
- L-Leucine + 2-Oxoglutarate ⇌ L-Glutamate + 4MOP in the cytosol. BRANCHED-CHAINAMINOTRANSFERLEU-RXN (EC 2.6.1.42, 2.6.1.6, 2.6.1.67), encoded by sgoe:A8O29_021860.
- 4MOP + TPP + H+ ⇌ 3-Methyl-1-hydroxybutyl-TPP + CO2 in the cytosol. 3-methyl-2-oxobutanoate dehydrogenase, 4-Methyl-2-oxopentanoate transforming (EC 1.2.4.4), encoded by sta:STHERM_c19760.
- L-Leucine + H2O + NAD ⇌ 4MOP + NADH + NH3 + H+ in the cytosol. L-leucine:NAD+ oxidoreductase(deaminating) (EC 1.4.1.9), encoded by blas:BSY18_22.
- TPP + H+ + 3MOP ⇌ 2-Methyl-1-hydroxybutyl-TPP + CO2 in the cytosol. 3-methyl-2-oxobutanoate dehydrogenase, 3-Methyl-2-oxopentanoate transforming (EC 1.2.4.4), encoded by sta:STHERM_c19760.
- TPP + H+ + 3-Methyl-2-oxobutanoate ⇌ CO2 + 2-Methyl-1-hydroxypropyl-TPP in the cytosol. 3-methyl-2-oxobutanoate dehydrogenase (EC 1.2.4.4), encoded by sta:STHERM_c19760.
- 2-Methyl-1-hydroxypropyl-TPP + Lipoamide ⇌ TPP + S-(2-Methylpropionyl)-dihydrolipoamide in the cytosol. 3-methyl-2-oxobutanoate dehydrogenase, 2-Methyl-1-hydroxypropyl-ThPP transforming (EC 1.2.4.4), encoded by sta:STHERM_c19760.
- H2O + NAD + L-Valine ⇌ NADH + NH3 + H+ + 3-Methyl-2-oxobutanoate in the cytosol. L-Valine:NAD+ oxidoreductase(deaminating) (EC 1.4.1.-, 1.4.1.23, 1.4.1.9), encoded by blas:BSY18_22.

Genes: sgoe:A8O29_006800, sgoe:A8O29_010830, sgoe:A8O29_021495, sgoe:A8O29_006805, sgoe:A8O29_021490, dex:HWD60_13890, sgoe:A8O29_012305, sgoe:A8O29_004180, rpy:Y013_03385, sta:STHERM_c19760, sgoe:A8O29_021860, blas:BSY18_22